Organism: Legionella beliardensis. Proteins placed by automatic annotation (unreviewed entries).

Sub-pathway: L-homocysteine from S-adenosyl-L-homocysteine
Step 1 of 1: adenosylhomocysteinase (EC 3.13.2.1). Genes: sAM1 (NCTC13315_00632, A0A378HYW4)
  S-adenosyl-L-homocysteine + H2O = L-homocysteine + adenosine [RHEA:21708]

Pathway: L-homocysteine biosynthesis (amino-acid biosynthesis) in Legionella beliardensis.
